Organism: Physcomitrium patens
Source: MapMan bin assignment (MapMan store resource 542)

Genes assigned to this bin (1):
- pp3c9_6890v3.1

MapMan bin: Protein biosynthesis > organelle machinery > mitochondrial ribosome biogenesis > small ribosomal subunit proteome > component mS22
Identifier: 17.6.1.3.20
Parent bin: Protein biosynthesis > organelle machinery > mitochondrial ribosome biogenesis > small ribosomal subunit proteome
